# Longevity regulating pathway - multiple species - Myxocyprinus asiaticus (Chinese sucker)
KEGG pathway masi04213
Organism: Myxocyprinus asiaticus (Chinese sucker) (Eukaryotes > Animals > Fishes > Cypriniformes)
Derived from the reference map by orthology, which does not show that the pathway is active here.
Class: Organismal Systems > Aging

[Interactions and regulation (reference wiring, genes placed by orthology)]
insb group (insb, 127427992 [INS], 127428010 [INS], 127435195 [INS], 127435203 [INS], 127451533 [INS]) activates insrb group (insrb, insra, 127438114 [INSR], 127442204 [INSR]).
insrb group activates irs4b group (irs4b, irs2a, 127422333 [IRS1], 127430169 [IRS1], 127429335 [IRS2], 127430408 [IRS2], 127447519 [IRS2], 127448591 [IRS2], 127451354 [IRS2]).
irs4b group activates pik3cd group (pik3cd, pik3r3b, 127419549 [PIK3CA_B_D], 127419818 [PIK3CA_B_D], 127420056 [PIK3CA_B_D], 127422253 [PIK3CA_B_D], 127425899 [PIK3CA_B_D], 127428087 [PIK3CA_B_D], 127429484 [PIK3CA_B_D], 127419178 [PIK3R1_2_3], 127433853 [PIK3R1_2_3], 127440526 [PIK3R1_2_3], 127442587 [PIK3R1_2_3], 127448746 [PIK3R1_2_3]).
pik3cd group activates Phosphatidylinositol-3,4,5-trisphosphate.
Phosphatidylinositol-3,4,5-trisphosphate activates akt1 group (akt1, 127410715 [AKT], 127411771 [AKT], 127413674 [AKT], 127415836 [AKT], 127416893 [AKT], 127433087 [AKT], 127433824 [AKT], 127444251 [AKT], 127444559 [AKT], 127456456 [AKT], 127456734 [AKT]).
akt1 group activates adcy1b group (adcy1b, adcy2b, adcy5, adcy9b, 127410376 [ADCY1], 127416510 [ADCY1], 127442858 [ADCY1], 127421050 [ADCY2], 127452715 [ADCY2], 127453613 [ADCY2], 127409986 [ADCY3], 127452518 [ADCY3], 127454374 [ADCY3], 127446873 [ADCY5], 127419028 [ADCY6], 127419228 [ADCY6], 127419596 [ADCY6], 127419944 [ADCY6], 127444080 [ADCY7], 127453675 [ADCY7], 127410295 [ADCY8], 127411253 [ADCY8], 127415639 [ADCY8], 127440439 [ADCY8], 127443123 [ADCY8], 127455482 [ADCY8], 127438523 [ADCY9], 127439009 [ADCY9], 127450214 [ADCY9]).
akt1 group inhibits foxo1b group (foxo1b, foxo3b, foxo3a, 127421890 [FOXO1], 127430024 [FOXO1], 127433996 [FOXO1], 127415916 [FOXO3], 127454801 [FOXO3]) by phosphorylation.
akt1 group activates mtor group (mtor, rptor, akt1s1, 127449935 [AKT1S1]) by phosphorylation.
akt1 group indirectly activates prkaa1 group (prkaa1, prkag2a, prkag2b, prkag3a, prkag3b, 127410385 [PRKAA], 127432092 [PRKAA], 127414777 [PRKAB], 127424155 [PRKAB], 127432779 [PRKAB], 127434020 [PRKAB], 127441359 [PRKAB], 127443049 [PRKAB], 127431796 [PRKAG], 127441655 [PRKAG], 127445121 [PRKAG], 127445912 [PRKAG], 127448685 [PRKAG]).
adcy1b group activates 3',5'-Cyclic AMP.
3',5'-Cyclic AMP activates prkacba group (prkacba, prkacab, 127428000 [PKA], 127440915 [PKA], 127442986 [PKA], 127450164 [PKA], 127451641 [PKA]).
prkacba group inhibits foxo1b group by phosphorylation.
foxo1b group induces expression of 127410001 [SOD2]/127415634 [SOD2], cat and 127452542 [ATG5].
prkaa1 group inhibits mtor group.
mtor group activates rps6kb1b/rps6kb1a/127422644 [RPS6KB] by phosphorylation.
127435475 [IGF1]/127436645 [IGF1] activates igf1ra group (igf1ra, 127413273 [IGF1R], 127444755 [IGF1R], 127455660 [IGF1R]).
igf1ra group activates 127436084 [HRAS] group (127436084 [HRAS], 127437085 [HRAS], 127443565 [HRAS], 127452252 [HRAS], 127436201 [KRAS], 127437280 [KRAS], 127450507 [KRAS], 127451777 [KRAS], 127415059 [NRAS], 127423940 [NRAS]).
127436084 [HRAS] group activates pik3cd group.
127427992 [INS] group (insb, 127427992 [INS], 127428010 [INS], 127435195 [INS], 127435203 [INS], 127451533 [INS], 127435475 [IGF1], 127436645 [IGF1]) activates igf1ra group.
igf1ra group activates 127422333 [IRS1]/127430169 [IRS1] and pik3cd group.
127422333 [IRS1]/127430169 [IRS1] activates pik3cd group.
akt1 group inhibits foxo3b group (foxo3b, foxo3a, 127415916 [FOXO3], 127454801 [FOXO3]) by phosphorylation.
akt1 group activates mtor/rptor by phosphorylation.
foxo3b group induces expression of 127410001 [SOD2] group (127410001 [SOD2], 127415634 [SOD2], 127432882 [SOD1], 127433858 [SOD1]) and hspa1b group (hspa1b, hspa8b, hspa8, cryaba, 127422475 [HSPA1_6_8], 127429850 [HSPA1_6_8], 127429870 [HSPA1_6_8], 127433351 [HSPA1_6_8], 127449761 [HSPA1_6_8], 127451234 [HSPA1_6_8], 127451235 [HSPA1_6_8], 127451236 [HSPA1_6_8], 127451686 [HSPA1_6_8], 127451902 [HSPA1_6_8], 127451903 [HSPA1_6_8], 127426963 [CRYAB], 127439911 [CRYAB]).
mtor/rptor activates rps6kb1b/rps6kb1a/127422644 [RPS6KB] by phosphorylation.
127411932 [SIRT1]/127414368 [SIRT1] activates foxo1b group.
prkaa1 group inhibits mtor/rptor.
127410317 [HDAC1_2] group (127410317 [HDAC1_2], 127415833 [HDAC1_2], 127421263 [HDAC1_2], 127425318 [HDAC1_2]) indirectly inhibits 127411932 [SIRT1]/127414368 [SIRT1].
insrb group activates 127422333 [IRS1]/127430169 [IRS1] and 127419549 [PIK3CA_B_D] group (pik3cd, 127419549 [PIK3CA_B_D], 127419818 [PIK3CA_B_D], 127420056 [PIK3CA_B_D], 127422253 [PIK3CA_B_D], 127425899 [PIK3CA_B_D], 127428087 [PIK3CA_B_D], 127429484 [PIK3CA_B_D]).
127422333 [IRS1]/127430169 [IRS1] activates 127419549 [PIK3CA_B_D] group.
127419549 [PIK3CA_B_D] group activates Phosphatidylinositol-3,4,5-trisphosphate.
rps6kb1b/rps6kb1a/127422644 [RPS6KB] inhibits foxa2/127454909 [FOXA2].
foxa2/127454909 [FOXA2] induces expression of 127410001 [SOD2]/127415634 [SOD2] and cat.
foxo3b group induces expression of 127410001 [SOD2]/127415634 [SOD2] and cat.
127411932 [SIRT1]/127414368 [SIRT1] activates foxo3b group.

[Genes]
pik3cd (127419506): phosphatidylinositol 4,5-bisphosphate 3-kinase catalytic subunit delta isoform [K00922; EC 2.7.1.153]
127419549: phosphatidylinositol 4,5-bisphosphate 3-kinase catalytic subunit alpha isoform-like isoform X1 [K00922; EC 2.7.1.153]
127419818: phosphatidylinositol 4,5-bisphosphate 3-kinase catalytic subunit alpha isoform-like [K00922; EC 2.7.1.153]
127420056: phosphatidylinositol 4,5-bisphosphate 3-kinase catalytic subunit delta isoform-like isoform X1 [K00922; EC 2.7.1.153]
127422253: phosphatidylinositol 4,5-bisphosphate 3-kinase catalytic subunit beta isoform-like isoform X1 [K00922; EC 2.7.1.153]
127425899: phosphatidylinositol 4,5-bisphosphate 3-kinase catalytic subunit alpha isoform [K00922; EC 2.7.1.153]
127428087: phosphatidylinositol 4,5-bisphosphate 3-kinase catalytic subunit alpha isoform-like [K00922; EC 2.7.1.153]
127429484: phosphatidylinositol 4,5-bisphosphate 3-kinase catalytic subunit beta isoform-like isoform X1 [K00922; EC 2.7.1.153]
127419178: phosphatidylinositol 3-kinase regulatory subunit alpha isoform X1 [K02649]
127433853: phosphatidylinositol 3-kinase regulatory subunit alpha-like isoform X1 [K02649]
127440526: phosphatidylinositol 3-kinase regulatory subunit gamma-like isoform X1 [K02649]
127442587: phosphatidylinositol 3-kinase regulatory subunit gamma-like isoform X1 [K02649]
pik3r3b (127446660): phosphoinositide-3-kinase, regulatory subunit 3b (gamma) isoform X1 [K02649]
127448746: phosphatidylinositol 3-kinase regulatory subunit gamma-like isoform X1 [K02649]
127436084: GTPase HRas-like isoform X1 [K02833]
127437085: GTPase HRas-like [K02833]
127443565: GTPase HRas-like [K02833]
127452252: GTPase HRas [K02833]
hspa1b (127414954): heat shock 70 kDa protein-like [K03283]
hspa8b (127421738): heat shock protein family A (Hsp70) member 8b [K03283]
127422475: heat shock cognate 71 kDa protein-like [K03283]
127429850: heat shock cognate 71 kDa protein-like [K03283]
127429870: heat shock cognate 71 kDa protein [K03283]
hspa8 (127432434): heat shock cognate 71 kDa protein [K03283]
127433351: heat shock cognate 71 kDa protein-like [K03283]
127449761: heat shock 70 kDa protein-like [K03283]
127451234: heat shock 70 kDa protein [K03283]
127451235: heat shock 70 kDa protein-like [K03283]
127451236: heat shock 70 kDa protein-like [K03283]
127451686: heat shock 70 kDa protein-like [K03283]
127451902: heat shock 70 kDa protein-like [K03283]
127451903: heat shock 70 kDa protein-like [K03283]
127430063: ATP-dependent Clp protease ATP-binding subunit ClpB [K03695]
cat (127435858): catalase isoform X1 [K03781; EC 1.11.1.6]
prkacba (127426444): protein kinase, cAMP-dependent, catalytic, beta a [K04345; EC 2.7.11.11]
127428000: cAMP-dependent protein kinase catalytic subunit alpha-like [K04345; EC 2.7.11.11]
127440915: cAMP-dependent protein kinase catalytic subunit beta [K04345; EC 2.7.11.11]
127442986: cAMP-dependent protein kinase catalytic subunit beta-like [K04345; EC 2.7.11.11]
prkacab (127444718): cAMP-dependent protein kinase catalytic subunit alpha [K04345; EC 2.7.11.11]
127450164: cAMP-dependent protein kinase catalytic subunit alpha isoform X1 [K04345; EC 2.7.11.11]
127451641: cAMP-dependent protein kinase catalytic subunit alpha-like isoform X1 [K04345; EC 2.7.11.11]
127410715: RAC-alpha serine/threonine-protein kinase-like isoform X1 [K04456; EC 2.7.11.1]
127411771: RAC-gamma serine/threonine-protein kinase [K04456; EC 2.7.11.1]
127413674: RAC-gamma serine/threonine-protein kinase-like isoform X1 [K04456; EC 2.7.11.1]
127415836: RAC-alpha serine/threonine-protein kinase-like isoform X1 [K04456; EC 2.7.11.1]
127416893: RAC-beta serine/threonine-protein kinase [K04456; EC 2.7.11.1]
127433087: RAC-beta serine/threonine-protein kinase-like [K04456; EC 2.7.11.1]
127433824: RAC-beta serine/threonine-protein kinase-like isoform X1 [K04456; EC 2.7.11.1]
127444251: RAC-gamma serine/threonine-protein kinase-like [K04456; EC 2.7.11.1]
127444559: RAC-gamma serine/threonine-protein kinase-like isoform X1 [K04456; EC 2.7.11.1]
akt1 (127455191): RAC-alpha serine/threonine-protein kinase isoform X1 [K04456; EC 2.7.11.1]
127456456: RAC-beta serine/threonine-protein kinase-like [K04456; EC 2.7.11.1]
127456734: RAC-alpha serine/threonine-protein kinase-like isoform X1 [K04456; EC 2.7.11.1]
insb (127413002): insulin [K04526]
127427992: insulin [K04526]
127428010: insulin [K04526]
127435195: insulin [K04526]
127435203: insulin [K04526]
127451533: insulin [K04526]
127438114: insulin receptor-like isoform X1 [K04527; EC 2.7.10.1]
insrb (127439259): insulin receptor b [K04527; EC 2.7.10.1]
insra (127441273): insulin receptor a [K04527; EC 2.7.10.1]
127442204: insulin receptor-like isoform X1 [K04527; EC 2.7.10.1]
127410001: superoxide dismutase [Mn], mitochondrial [K04564; EC 1.15.1.1]
127415634: superoxide dismutase [Mn], mitochondrial-like isoform X1 [K04564; EC 1.15.1.1]
127432882: superoxide dismutase [Cu-Zn]-like [K04565; EC 1.15.1.1]
127433858: superoxide dismutase [Cu-Zn]-like [K04565; EC 1.15.1.1]
127422644: ribosomal protein S6 kinase beta-1-like [K04688; EC 2.7.11.1]
rps6kb1b (127429953): ribosomal protein S6 kinase beta-1 [K04688; EC 2.7.11.1]
rps6kb1a (127433791): ribosomal protein S6 kinase beta-1 isoform X1 [K04688; EC 2.7.11.1]
127413273: insulin-like growth factor 1 receptor [K05087; EC 2.7.10.1]
igf1ra (127416888): insulin-like growth factor 1a receptor isoform X1 [K05087; EC 2.7.10.1]
127444755: insulin-like growth factor 1 receptor [K05087; EC 2.7.10.1]
127455660: insulin-like growth factor 1 receptor [K05087; EC 2.7.10.1]
127435475: insulin-like growth factor 1 [K05459]
127436645: insulin-like growth factor 1 [K05459]
127410317: histone deacetylase 2-like [K06067; EC 3.5.1.98]
127415833: histone deacetylase 2 [K06067; EC 3.5.1.98]
127421263: probable histone deacetylase 1-B isoform X1 [K06067; EC 3.5.1.98]
127425318: probable histone deacetylase 1-B isoform X1 [K06067; EC 3.5.1.98]
127429335: insulin receptor substrate 2 [K07187]
127430408: insulin receptor substrate 2 [K07187]
irs4b (127432027): insulin receptor substrate 2 [K07187]
irs2a (127443685): insulin receptor substrate 2 [K07187]
127447519: insulin receptor substrate 2 [K07187]
127448591: insulin receptor substrate 2 [K07187]
127451354: insulin receptor substrate 2 [K07187]
127410385: 5'-AMP-activated protein kinase catalytic subunit alpha-2 isoform X1 [K07198; EC 2.7.11.31]
prkaa1 (127425196): 5'-AMP-activated protein kinase catalytic subunit alpha-1 [K07198; EC 2.7.11.31]
127432092: 5'-AMP-activated protein kinase catalytic subunit alpha-1 isoform X1 [K07198; EC 2.7.11.31]
127414777: 5'-AMP-activated protein kinase, regulatory beta subunit [K07199]
127424155: 5'-AMP-activated protein kinase, regulatory beta subunit [K07199]
127432779: 5'-AMP-activated protein kinase, regulatory beta subunit [K07199]
127434020: 5'-AMP-activated protein kinase, regulatory beta subunit [K07199]
127441359: 5'-AMP-activated protein kinase, regulatory beta subunit [K07199]
127443049: 5'-AMP-activated protein kinase, regulatory beta subunit [K07199]
127431796: 5'-AMP-activated protein kinase, regulatory gamma subunit [K07200]
prkag2a (127434143): 5'-AMP-activated protein kinase, regulatory gamma subunit [K07200]
127441655: 5'-AMP-activated protein kinase, regulatory gamma subunit [K07200]
prkag2b (127442651): 5'-AMP-activated protein kinase, regulatory gamma subunit [K07200]
prkag3a (127443512): 5'-AMP-activated protein kinase, regulatory gamma subunit [K07200]
127445121: 5'-AMP-activated protein kinase, regulatory gamma subunit [K07200]
127445912: 5'-AMP-activated protein kinase, regulatory gamma subunit [K07200]
prkag3b (127447297): 5'-AMP-activated protein kinase, regulatory gamma subunit [K07200]
127448685: 5'-AMP-activated protein kinase, regulatory gamma subunit [K07200]
127421890: forkhead box protein O1-A isoform X1 [K07201]
127430024: forkhead box protein O1-A-like [K07201]
foxo1b (127432728): forkhead box protein O1-B [K07201]
127433996: forkhead box protein O1-B-like [K07201]
mtor (127424718): serine/threonine-protein kinase mTOR [K07203; EC 2.7.11.1]
rptor (127448991): regulatory-associated protein of mTOR isoform X1 [K07204]
127436201: GTPase KRas [K07827]
127437280: GTPase KRas [K07827]
127450507: GTPase KRas [K07827]
127451777: GTPase KRas [K07827]
127415059: GTPase NRas [K07828]
127423940: GTPase NRas [K07828]
foxa2 (127410969): forkhead box protein A2 [K08035]
127454909: forkhead box protein A2-like [K08035]
127410376: adenylate cyclase type 1-like [K08041; EC 4.6.1.1]
127416510: adenylate cyclase type 1-like [K08041; EC 4.6.1.1]
adcy1b (127440716): adenylate cyclase type 1b isoform X1 [K08041; EC 4.6.1.1]
127442858: adenylate cyclase type 1-like isoform X1 [K08041; EC 4.6.1.1]
127421050: adenylate cyclase type 2-like isoform X1 [K08042; EC 4.6.1.1]
adcy2b (127425459): adenylate cyclase type 2b [K08042; EC 4.6.1.1]
127452715: adenylate cyclase type 2-like [K08042; EC 4.6.1.1]
127453613: adenylate cyclase type 2-like [K08042; EC 4.6.1.1]
127409986: LOW QUALITY PROTEIN: adenylate cyclase type 3-like [K08043; EC 4.6.1.1]
127452518: adenylate cyclase type 3-like [K08043; EC 4.6.1.1]
127454374: adenylate cyclase type 3-like [K08043; EC 4.6.1.1]
127446873: adenylate cyclase type 5-like isoform X1 [K08045; EC 4.6.1.1]
adcy5 (127448481): adenylate cyclase type 5 isoform X1 [K08045; EC 4.6.1.1]
127419028: adenylate cyclase type 6-like [K08046; EC 4.6.1.1]
127419228: adenylate cyclase type 6-like [K08046; EC 4.6.1.1]
127419596: adenylate cyclase type 6-like [K08046; EC 4.6.1.1]
127419944: adenylate cyclase type 6-like [K08046; EC 4.6.1.1]
127444080: adenylate cyclase type 2-like isoform X1 [K08047; EC 4.6.1.1]
127453675: adenylate cyclase type 2-like isoform X1 [K08047; EC 4.6.1.1]
127410295: adenylate cyclase type 8-like [K08048; EC 4.6.1.1]
127411253: LOW QUALITY PROTEIN: adenylate cyclase type 8-like [K08048; EC 4.6.1.1]
127415639: adenylate cyclase type 8-like [K08048; EC 4.6.1.1]
127440439: adenylate cyclase type 8-like isoform X1 [K08048; EC 4.6.1.1]
127443123: adenylate cyclase type 8-like isoform X1 [K08048; EC 4.6.1.1]
127455482: adenylate cyclase type 8-like isoform X1 [K08048; EC 4.6.1.1]
127438523: adenylate cyclase type 9-like [K08049; EC 4.6.1.1]
127439009: adenylate cyclase type 9-like [K08049; EC 4.6.1.1]
127450214: adenylate cyclase type 9-like [K08049; EC 4.6.1.1]
adcy9b (127451971): adenylate cyclase type 9 [K08049; EC 4.6.1.1]
127452542: autophagy protein 5-like [K08339]
foxo3b (127410441): forkhead box protein O3B [K09408]
foxo3a (127410675): forkhead box protein O3a [K09408]
127415916: forkhead box protein O3-like [K09408]
127454801: forkhead box protein O3-like [K09408]
127426963: alpha-crystallin B chain-like [K09542]
cryaba (127429963): crystallin, alpha B, a [K09542]
127439911: alpha-crystallin B chain-like [K09542]
127411932: NAD-dependent protein deacetylase sirtuin-1-like [K11411; EC 2.3.1.286]
127414368: NAD-dependent protein deacetylase sirtuin-1-like [K11411; EC 2.3.1.286]
127422333: insulin receptor substrate 1 [K16172]
127430169: insulin receptor substrate 1 [K16172]
127449935: uncharacterized protein LOC127449935 [K16184]
akt1s1 (127451387): uncharacterized protein LOC127451387 [K16184]
